Fanconi anemia pathway - Betta splendens (Siamese fighting fish)
KEGG pathway bspl03460
Organism: Betta splendens (Siamese fighting fish) (Eukaryotes > Animals > Fishes > other Teleostei)
Genes are placed on KEGG's reference pathway by orthology. The organism may not use every step.
Class: Genetic Information Processing > Replication and repair

## Interactions and regulation (reference wiring, genes placed by orthology)
* The complex of atrip + atr phosphorylates fancm, 114857622 [FANCA], fancg and fanci.
* fancm binds faap24 and cenps/cenpx.
* faap24 binds telo2.
* telo2 activates atr.
* atr phosphorylates 114845371 [BRCA1].
* The complex of usp1 + 114844611 [WDR48] inhibits fancl.
* The complex of fancm + fancg + fancl + faap100 + 114857622 [FANCA] + fancb + ube2t + cenps/cenpx + fancc + faap24 + hes1/hes4/114844421 [HES1] + fance + fancf ubiquitinates fanci and fancd2.
* fancd2 activates brca2 and fan1.
* brca2 activates rad51.
* fan1 activates the complex of mlh1 + rsph10b.
* The complex of blm + rmi1 + rmi2 + top3b/top3a binds fancm and rpa1 group (rpa1, rpa2, rpa3, 114869807 [RFA1], 121202592 [RFA2]).
* brip1 binds the complex of palb2 + brca2.
* brip1 activates the complex of mlh1 + rsph10b.

## Genes
* rev3l (114849326): DNA polymerase zeta catalytic subunit isoform X1 [K02350; EC 2.7.7.7]
* top3b (114846321): DNA topoisomerase 3-beta-1 [K03165; EC 5.6.2.1]
* top3a (114860146): DNA topoisomerase 3-alpha isoform X1 [K03165; EC 5.6.2.1]
* polh (114870787): DNA polymerase eta isoform X1 [K03509; EC 2.7.7.7]
* poli (114862688): DNA polymerase iota isoform X1 [K03510; EC 2.7.7.7]
* polk (114861835): DNA polymerase kappa [K03511; EC 2.7.7.7]
* rev1 (114846685): DNA repair protein REV1 [K03515; EC 2.7.7.-]
* rad51 (114849350): DNA repair protein RAD51 [K04482]
* 114844421: transcription factor HES-1-like [K06054]
* hes1 (114854104): hairy-related 6 [K06054]
* hes4 (114859375): hairy-related 9 isoform X1 [K06054]
* atr (114848951): LOW QUALITY PROTEIN: serine/threonine-protein kinase ATR [K06640; EC 2.7.11.1]
* rpa1 (114868384): replication protein A 70 kDa DNA-binding subunit [K07466]
* 114869807: replication protein A 70 kDa DNA-binding subunit-like isoform X1 [K07466]
* mlh1 (114870732): DNA mismatch repair protein MLH1 [K08734]
* brca2 (114867537): breast cancer type 2 susceptibility protein isoform X1 [K08775]
* mus81 (114848486): crossover junction endonuclease MUS81 [K08991; EC 3.1.22.-]
* slx4 (114851123): structure-specific endonuclease subunit SLX4 (BTB/POZ domain-containing protein 12) [K10484]
* 114845371: uncharacterized protein LOC114845371 isoform X1 [K10605; EC 2.3.2.27]
* fancl (114870407): E3 ubiquitin-protein ligase FANCL isoform X2 [K10606; EC 2.3.2.27]
* rpa2 (114843263): replication factor A2 [K10739]
* 121202592: replication factor A2 [K10739]
* rpa3 (114865268): replication factor A3 [K10740]
* ercc4 (114846164): DNA excision repair protein ERCC-4 [K10848; EC 3.1.-.-]
* ercc1 (114847051): DNA excision repair protein ERCC-1 [K10849]
* rsph10b (114846117): DNA mismatch repair protein PMS2 [K10858]
* 114857622: fanconi anemia group A protein [K10888]
* fancb (114847196): fanconi anemia group B protein [K10889]
* fancc (114862631): fanconi anemia group C protein [K10890]
* fancd2 (114855034): fanconi anemia group D2 protein [K10891]
* fance (114859408): fanconi anemia group E protein [K10892]
* fancf (114857600): fanconi anemia group F protein [K10893]
* fancg (114862089): fanconi anemia group G protein [K10894]
* fanci (114856897): fanconi anemia group I protein [K10895]
* fancm (114848808): fanconi anemia group M protein [K10896]
* palb2 (114855972): partner and localizer of BRCA2 [K10897]
* faap24 (114857289): fanconi anemia-associated protein [K10898]
* blm (114857073): recQ-like DNA helicase BLM isoform X1 [K10901; EC 5.6.2.4]
* atrip (114855282): ATR interacting protein [K10905]
* rmi1 (114862365): RecQ-mediated genome instability protein 1 [K10990]
* faap100 (114846430): fanconi anemia core complex 100 kDa subunit [K10993]
* telo2 (114845703): telomere length regulation protein TEL2 homolog [K11137]
* cenps (114855032): centromere protein S [K11511]
* usp1 (114853995): ubiquitin carboxyl-terminal hydrolase 1 [K11832; EC 3.4.19.12]
* ube2t (114858953): ubiquitin-conjugating enzyme E2 T [K13960; EC 2.3.2.23]
* slx1b (114844755): structure-specific endonuclease subunit SLX1 [K15078; EC 3.6.1.-]
* cenpx (114861065): centromere protein X [K15360]
* 114844611: WD repeat-containing protein 48 [K15361]
* brip1 (114868376): Fanconi anemia group J protein isoform X1 [K15362; EC 5.6.2.3]
* fan1 (114857409): fanconi-associated nuclease 1 isoform X1 [K15363; EC 3.1.21.-, 3.1.4.1]
* rmi2 (114860662): RecQ-mediated genome instability protein 2 [K15365]
* 114851413: HAUS augmin-like complex subunit 3 isoform X8 [K16618; EC 2.7.7.7]
